Gut microbiome atlas model msp_1048: Riboflavin metabolism
Organism: unclassified Lachnoclostridium (metagenomic species pangenome msp_1048)
10 reactions.
The model file names no subsystems; reactions are grouped by the subsystem or pathway that their identifiers have in BiGG, VMH, KEGG or MetaCyc, so a group may be only a fragment of its pathway.

1. GTP 7,8-8,9-dihydrolase (pyrophosphate-forming) (rxn00300), EC 3.5.4.25
   3 H2O + GTP -> PPi + Formate + H+ + 2,5-Diamino-6-(5'-phosphoribosylamino)-4-pyrimidineone  (cytosol)

2. 2,5-Diamino-6-hydroxy-4-(5-phosphoribosylamino)-pyrimidine (rxn02475), EC 3.5.4.26
   H2O + H+ + 2,5-Diamino-6-(5'-phosphoribosylamino)-4-pyrimidineone -> NH3 + 5-Amino-6--5-phosphoribosylaminouracil  (cytosol)

3. 5-amino-6-(5-phosphoribitylamino)uracil:NADP+ 1'-oxidoreductase (rxn02474), EC 1.1.1.193
   NADPH + H+ + 5-Amino-6--5-phosphoribosylaminouracil -> NADP + 5-Amino-6--5-phosphoribitylaminouracil  (cytosol)

4. pyrimidine phosphatase (rxn05039), EC 3.1.3.-
   H2O + 5-Amino-6--5-phosphoribitylaminouracil -> Phosphate + H+ + 4--1-D-Ribitylamino-5-aminouracil  (cytosol)

5. 6,7-Dimethyl-8-(1-D-ribityl)lumazine:6,7-dimethyl-8-(1-D-ribityl) (rxn03080), EC 2.5.1.9
   4--1-D-Ribitylamino-5-aminouracil + 3-4-dihydroxy-2-butanone4-phosphate <-> 2 H2O + Phosphate + H+ + 6-7-Dimethyl-8--1-D-ribityllumazine  (cytosol)

6. 3,4-Dihydroxy-2-butanone 4-phosphate synthase (rxn05040), EC 4.1.99.12
   D-Ribulose5-phosphate -> Formate + H+ + 3-4-dihydroxy-2-butanone4-phosphate  (cytosol)

7. FAD nucleotidohydrolase (rxn00121), EC 3.6.1.9, 3.6.1.18
   AMP + FMN -> H2O + FAD  (cytosol)

8. ATP:FMN adenylyltransferase (rxn00122), EC 2.7.7.2
   ATP + FMN -> PPi + FAD  (cytosol)

9. Riboflavin-5-phosphate phosphohydrolase (acid optimum) (rxn00391), EC 3.1.3.2
   H2O + FMN -> Phosphate + H+ + Riboflavin  (cytosol)

10. ATP:riboflavin 5'-phosphotransferase (rxn00392), EC 2.7.1.26
   ATP + Riboflavin -> ADP + FMN  (cytosol)